One subsystem of EMBL GEMs Izhakiella capsodis N6PO6, a genome-scale metabolic model of Izhakiella capsodis N6PO6: 3 reactions and 2 genes.
The model file names no subsystems; reactions are grouped by the subsystem or pathway that their identifiers have in BiGG, VMH, KEGG or MetaCyc, so a group may be only a fragment of its pathway.

reaction | equation | compartment | EC | gene rule | PMID
Acetoin dehydrogenase | NAD+ + R Acetoin → H+ + NADH + Diacetyl | cytosol | 1.1.1.303 | WP_092878855.1 | -
Acetoin dehydrogenase | NADP+ + R Acetoin → H+ + NADPH + Diacetyl | cytosol | - | WP_092878855.1 | -
HCO3 equilibration reaction | CO2 + H2O ⇌ H+ + Bicarbonate | cytosol | 4.2.1.1 | WP_092878089.1 (can also be spontaneous) | -

Subsystem: Butanoate metabolism